Fatty acid biosynthesis - Cellulosilyticum lentocellum
KEGG pathway cle00061
Organism: Cellulosilyticum lentocellum (Prokaryotes > Bacteria > Clostridia > Cellulosilyticum)
Derived from the reference map by orthology, which does not show that the pathway is active here.
Class: Metabolism > Lipid metabolism

[Fatty acid biosynthesis, elongation (module M00083, complete in this genome)]
Step 1: Acetyl-[acyl-carrier protein] + Malonyl-[acyl-carrier protein] => Acetoacetyl-[acp]. Acetyl-[acyl-carrier protein] + Malonyl-[acyl-carrier protein] <=> Acetoacetyl-[acp] + CO2 + Acyl-carrier protein (R04355, EC 2.3.1.179). Catalysed by 3-oxoacyl-[acyl-carrier-protein] synthase II: Clole_3050.
Step 2: Acetoacetyl-[acp] <=> (3R)-3-Hydroxybutanoyl-[acyl-carrier protein]. (3R)-3-Hydroxybutanoyl-[acyl-carrier protein] + NADP+ <=> Acetoacetyl-[acp] + NADPH + H+ (R04533, EC 1.1.1.100). Catalysed by 3-oxoacyl-[acyl-carrier protein] reductase: Clole_3507, Clole_3051.
Step 3: (3R)-3-Hydroxybutanoyl-[acyl-carrier protein] <=> But-2-enoyl-[acyl-carrier protein]. (3R)-3-Hydroxybutanoyl-[acyl-carrier protein] <=> But-2-enoyl-[acyl-carrier protein] + H2O (R04428, EC 4.2.1.59). Catalysed by 3-hydroxyacyl-[acyl-carrier-protein] dehydratase: Clole_3048.
Step 4: But-2-enoyl-[acyl-carrier protein] <=> Butyryl-[acp]. Butyryl-[acp] + NAD+ <=> But-2-enoyl-[acyl-carrier protein] + NADH + H+ (R04429, EC 1.3.1.9). Catalysed by enoyl-[acyl-carrier protein] reductase II: Clole_3053.
Step 5: Butyryl-[acp] + Malonyl-[acyl-carrier protein] => 3-Oxohexanoyl-[acp]. Butyryl-[acp] + Malonyl-[acyl-carrier protein] <=> 3-Oxohexanoyl-[acp] + CO2 + Acyl-carrier protein (R04952, EC 2.3.1.179). Catalysed by 3-oxoacyl-[acyl-carrier-protein] synthase II: Clole_3050.
Step 6: 3-Oxohexanoyl-[acp] <=> (3R)-3-Hydroxyhexanoyl-[acyl-carrier protein]. (3R)-3-Hydroxyhexanoyl-[acyl-carrier protein] + NADP+ <=> 3-Oxohexanoyl-[acp] + NADPH + H+ (R04953, EC 1.1.1.100). Catalysed by 3-oxoacyl-[acyl-carrier protein] reductase: Clole_3507, Clole_3051.
Step 7: (3R)-3-Hydroxyhexanoyl-[acyl-carrier protein] <=> trans-Hex-2-enoyl-[acp]. (3R)-3-Hydroxyhexanoyl-[acyl-carrier protein] <=> trans-Hex-2-enoyl-[acp] + H2O (R04954, EC 4.2.1.59). Catalysed by 3-hydroxyacyl-[acyl-carrier-protein] dehydratase: Clole_3048.
Step 8: trans-Hex-2-enoyl-[acp] <=> Hexanoyl-[acp]. Hexanoyl-[acp] + NAD+ <=> trans-Hex-2-enoyl-[acp] + NADH + H+ (R04955, EC 1.3.1.9). Catalysed by enoyl-[acyl-carrier protein] reductase II: Clole_3053.
Step 9: Hexanoyl-[acp] + Malonyl-[acyl-carrier protein] => 3-Oxooctanoyl-[acp]. Hexanoyl-[acp] + Malonyl-[acyl-carrier protein] <=> 3-Oxooctanoyl-[acp] + CO2 + Acyl-carrier protein (R04957, EC 2.3.1.179). Catalysed by 3-oxoacyl-[acyl-carrier-protein] synthase II: Clole_3050.
Step 10: 3-Oxooctanoyl-[acp] <=> (3R)-3-Hydroxyoctanoyl-[acyl-carrier protein]. (3R)-3-Hydroxyoctanoyl-[acyl-carrier protein] + NADP+ <=> 3-Oxooctanoyl-[acp] + NADPH + H+ (R04536, EC 1.1.1.100). Catalysed by 3-oxoacyl-[acyl-carrier protein] reductase: Clole_3507, Clole_3051.
Step 11: (3R)-3-Hydroxyoctanoyl-[acyl-carrier protein] <=> trans-Oct-2-enoyl-[acp]. (3R)-3-Hydroxyoctanoyl-[acyl-carrier protein] <=> trans-Oct-2-enoyl-[acp] + H2O (R04537, EC 4.2.1.59). Catalysed by 3-hydroxyacyl-[acyl-carrier-protein] dehydratase: Clole_3048.
Step 12: trans-Oct-2-enoyl-[acp] <=> Octanoyl-[acp]. Octanoyl-[acp] + NAD+ <=> trans-Oct-2-enoyl-[acp] + NADH + H+ (R04958, EC 1.3.1.9). Catalysed by enoyl-[acyl-carrier protein] reductase II: Clole_3053.
Step 13: Octanoyl-[acp] + Malonyl-[acyl-carrier protein] => 3-Oxodecanoyl-[acp]. Octanoyl-[acp] + Malonyl-[acyl-carrier protein] <=> 3-Oxodecanoyl-[acp] + CO2 + Acyl-carrier protein (R04960, EC 2.3.1.179). Catalysed by 3-oxoacyl-[acyl-carrier-protein] synthase II: Clole_3050.
Step 14: 3-Oxodecanoyl-[acp] <=> (3R)-3-Hydroxydecanoyl-[acyl-carrier protein]. (3R)-3-Hydroxydecanoyl-[acyl-carrier protein] + NADP+ <=> 3-Oxodecanoyl-[acp] + NADPH (R04534, EC 1.1.1.100). Catalysed by 3-oxoacyl-[acyl-carrier protein] reductase: Clole_3507, Clole_3051.
Step 15: (3R)-3-Hydroxydecanoyl-[acyl-carrier protein] <=> trans-Dec-2-enoyl-[acp]. (3R)-3-Hydroxydecanoyl-[acyl-carrier protein] <=> trans-Dec-2-enoyl-[acp] + H2O (R04535, EC 4.2.1.59). Catalysed by 3-hydroxyacyl-[acyl-carrier-protein] dehydratase: Clole_3048.
Step 16: trans-Dec-2-enoyl-[acp] <=> Decanoyl-[acp]. Decanoyl-[acp] + NAD+ <=> trans-Dec-2-enoyl-[acp] + NADH + H+ (R04961, EC 1.3.1.9). Catalysed by enoyl-[acyl-carrier protein] reductase II: Clole_3053.
Step 17: Decanoyl-[acp] + Malonyl-[acyl-carrier protein] => 3-Oxododecanoyl-[acp]. Decanoyl-[acp] + Malonyl-[acyl-carrier protein] <=> 3-Oxododecanoyl-[acp] + CO2 + Acyl-carrier protein (R04963, EC 2.3.1.179). Catalysed by 3-oxoacyl-[acyl-carrier-protein] synthase II: Clole_3050.
Step 18: 3-Oxododecanoyl-[acp] <=> (3R)-3-Hydroxydodecanoyl-[acyl-carrier protein]. (3R)-3-Hydroxydodecanoyl-[acyl-carrier protein] + NADP+ <=> 3-Oxododecanoyl-[acp] + NADPH + H+ (R04964, EC 1.1.1.100). Catalysed by 3-oxoacyl-[acyl-carrier protein] reductase: Clole_3507, Clole_3051.
Step 19: (3R)-3-Hydroxydodecanoyl-[acyl-carrier protein] <=> trans-Dodec-2-enoyl-[acp]. (3R)-3-Hydroxydodecanoyl-[acyl-carrier protein] <=> trans-Dodec-2-enoyl-[acp] + H2O (R04965, EC 4.2.1.59). Catalysed by 3-hydroxyacyl-[acyl-carrier-protein] dehydratase: Clole_3048.
Step 20: trans-Dodec-2-enoyl-[acp] <=> Dodecanoyl-[acyl-carrier protein]. Dodecanoyl-[acyl-carrier protein] + NAD+ <=> trans-Dodec-2-enoyl-[acp] + NADH + H+ (R04724, EC 1.3.1.9). Catalysed by enoyl-[acyl-carrier protein] reductase II: Clole_3053.
Step 21: Dodecanoyl-[acyl-carrier protein] + Malonyl-[acyl-carrier protein] => 3-Oxotetradecanoyl-[acp]. Dodecanoyl-[acyl-carrier protein] + Malonyl-[acyl-carrier protein] <=> 3-Oxotetradecanoyl-[acp] + CO2 + Acyl-carrier protein (R04726, EC 2.3.1.179). Catalysed by 3-oxoacyl-[acyl-carrier-protein] synthase II: Clole_3050.
Step 22: 3-Oxotetradecanoyl-[acp] <=> (3R)-3-Hydroxytetradecanoyl-[acyl-carrier protein]. (3R)-3-Hydroxytetradecanoyl-[acyl-carrier protein] + NADP+ <=> 3-Oxotetradecanoyl-[acp] + NADPH + H+ (R04566, EC 1.1.1.100). Catalysed by 3-oxoacyl-[acyl-carrier protein] reductase: Clole_3507, Clole_3051.
Step 23: (3R)-3-Hydroxytetradecanoyl-[acyl-carrier protein] <=> trans-Tetradec-2-enoyl-[acp]. (3R)-3-Hydroxytetradecanoyl-[acyl-carrier protein] <=> trans-Tetradec-2-enoyl-[acp] + H2O (R04568, EC 4.2.1.59). Catalysed by 3-hydroxyacyl-[acyl-carrier-protein] dehydratase: Clole_3048.
Step 24: trans-Tetradec-2-enoyl-[acp] <=> Tetradecanoyl-[acp]. Tetradecanoyl-[acp] + NAD+ <=> trans-Tetradec-2-enoyl-[acp] + NADH + H+ (R04966, EC 1.3.1.9). Catalysed by enoyl-[acyl-carrier protein] reductase II: Clole_3053.
Step 25: Tetradecanoyl-[acp] + Malonyl-[acyl-carrier protein] => 3-Oxohexadecanoyl-[acp]. Tetradecanoyl-[acp] + Malonyl-[acyl-carrier protein] <=> 3-Oxohexadecanoyl-[acp] + CO2 + Acyl-carrier protein (R04968, EC 2.3.1.179). Catalysed by 3-oxoacyl-[acyl-carrier-protein] synthase II: Clole_3050.
Step 26: 3-Oxohexadecanoyl-[acp] <=> (3R)-3-Hydroxypalmitoyl-[acyl-carrier protein]. (3R)-3-Hydroxypalmitoyl-[acyl-carrier protein] + NADP+ <=> 3-Oxohexadecanoyl-[acp] + NADPH + H+ (R04543, EC 1.1.1.100). Catalysed by 3-oxoacyl-[acyl-carrier protein] reductase: Clole_3507, Clole_3051.
Step 27: (3R)-3-Hydroxypalmitoyl-[acyl-carrier protein] <=> trans-Hexadec-2-enoyl-[acp]. (3R)-3-Hydroxypalmitoyl-[acyl-carrier protein] <=> trans-Hexadec-2-enoyl-[acp] + H2O (R04544, EC 4.2.1.59). Catalysed by 3-hydroxyacyl-[acyl-carrier-protein] dehydratase: Clole_3048.
Step 28: trans-Hexadec-2-enoyl-[acp] <=> Hexadecanoyl-[acp]. Hexadecanoyl-[acp] + NAD+ <=> trans-Hexadec-2-enoyl-[acp] + NADH + H+ (R04969, EC 1.3.1.9). Catalysed by enoyl-[acyl-carrier protein] reductase II: Clole_3053.

[Fatty acid biosynthesis, initiation (module M00082, complete in this genome)]
Step 1: Acetyl-CoA <=> Malonyl-CoA. ATP + Acetyl-CoA + HCO3- <=> ADP + Orthophosphate + Malonyl-CoA (R00742, EC 6.4.1.2). Catalysed by acetyl-CoA carboxylase, biotin carboxylase subunit: Clole_3047; acetyl-CoA carboxylase carboxyl transferase subunit alpha: Clole_3045; acetyl-CoA carboxylase carboxyl transferase subunit beta: Clole_3046; acetyl-CoA carboxylase biotin carboxyl carrier protein: Clole_3049.
Step 2: Malonyl-CoA => Malonyl-[acyl-carrier protein]. Malonyl-CoA + Acyl-carrier protein <=> CoA + Malonyl-[acyl-carrier protein] (R01626, EC 2.3.1.39). Catalysed by [acyl-carrier-protein] S-malonyltransferase: Clole_3052.
Step 3: From the substrate of step 1: Acetyl-CoA => Acetyl-[acyl-carrier protein]. Reaction R01624. No gene is listed for this step.
Step 4: Acetyl-[acyl-carrier protein] + Malonyl-[acyl-carrier protein] => Acetoacetyl-[acp]. Reaction R04355 (Clole_3050), as in step 1 of module M00083.
  Alternative to steps 3-4: Acetyl-CoA + Malonyl-[acyl-carrier protein] => Acetoacetyl-[acp]. Acetyl-CoA + Malonyl-[acyl-carrier protein] <=> Acetoacetyl-[acp] + CoA + CO2 (R10707, EC 2.3.1.180). Catalysed by 3-oxoacyl-[acyl-carrier-protein] synthase III: Clole_3652, Clole_3055.

[Further reactions]
  Hexadecanoic acid => Palmitoyl-CoA. ATP + Hexadecanoic acid + CoA <=> AMP + Palmitoyl-CoA + Diphosphate (R01280, EC 6.2.1.3). Catalysed by long-chain-fatty-acid---CoA ligase: Clole_3880.
  Acyl-[acyl-carrier protein] + Malonyl-[acyl-carrier protein] => 3-Oxoacyl-[acyl-carrier protein]. Acyl-[acyl-carrier protein] + Malonyl-[acyl-carrier protein] <=> 3-Oxoacyl-[acyl-carrier protein] + CO2 + Acyl-carrier protein (R02768, EC 2.3.1.179). Catalysed by 3-oxoacyl-[acyl-carrier-protein] synthase II: Clole_3050.
  3-Oxoacyl-[acyl-carrier protein] <=> (3R)-3-Hydroxyacyl-[acyl-carrier protein]. (3R)-3-Hydroxyacyl-[acyl-carrier protein] + NADP+ <=> 3-Oxoacyl-[acyl-carrier protein] + NADPH + H+ (R02767, EC 1.1.1.100). Catalysed by 3-oxoacyl-[acyl-carrier protein] reductase: Clole_3507, Clole_3051.
  (3R)-3-Hydroxyacyl-[acyl-carrier protein] <=> trans-2,3-Dehydroacyl-[acyl-carrier protein]. (3R)-3-Hydroxyacyl-[acyl-carrier protein] <=> trans-2,3-Dehydroacyl-[acyl-carrier protein] + H2O (R10208, EC 4.2.1.59). Catalysed by 3-hydroxyacyl-[acyl-carrier-protein] dehydratase: Clole_3048.
  trans-2,3-Dehydroacyl-[acyl-carrier protein] <=> Acyl-[acyl-carrier protein]. Acyl-[acyl-carrier protein] + NAD+ <=> trans-2,3-Dehydroacyl-[acyl-carrier protein] + NADH + H+ (R01403, EC 1.3.1.9). Catalysed by enoyl-[acyl-carrier protein] reductase II: Clole_3053.
  Hexadecanoyl-[acp] + Malonyl-[acyl-carrier protein] => 3-Oxostearoyl-[acp]. Hexadecanoyl-[acp] + Malonyl-[acyl-carrier protein] <=> 3-Oxostearoyl-[acp] + Acyl-carrier protein + CO2 (R07762, EC 2.3.1.179). Catalysed by 3-oxoacyl-[acyl-carrier-protein] synthase II: Clole_3050.
  3-Oxostearoyl-[acp] <=> (3R)-3-Hydroxyoctadecanoyl-[acyl-carrier protein]. 3-Oxostearoyl-[acp] + NADPH + H+ <=> (3R)-3-Hydroxyoctadecanoyl-[acyl-carrier protein] + NADP+ (R07763, EC 1.1.1.100). Catalysed by 3-oxoacyl-[acyl-carrier protein] reductase: Clole_3507, Clole_3051.
  (3R)-3-Hydroxyoctadecanoyl-[acyl-carrier protein] <=> (2E)-Octadecenoyl-[acp]. (3R)-3-Hydroxyoctadecanoyl-[acyl-carrier protein] <=> (2E)-Octadecenoyl-[acp] + H2O (R07764, EC 2.3.1.-, 4.2.1.-). Catalysed by 3-hydroxyacyl-[acyl-carrier-protein] dehydratase: Clole_3048.
  (2E)-Octadecenoyl-[acp] <=> Octadecanoyl-[acyl-carrier protein]. (2E)-Octadecenoyl-[acp] + NADH + H+ <=> Octadecanoyl-[acyl-carrier protein] + NAD+ (R07765, EC 1.3.1.9). Catalysed by enoyl-[acyl-carrier protein] reductase II: Clole_3053.
  Long-chain fatty acid => Long-chain acyl-CoA. ATP + Long-chain fatty acid + CoA <=> AMP + Diphosphate + Long-chain acyl-CoA (R00390, EC 6.2.1.3). Catalysed by long-chain-fatty-acid---CoA ligase: Clole_3880.

[Other genes on the map]
  Clole_2311: acyl carrier protein [K02078]
  Clole_3054: acyl carrier protein [K02078]
  Clole_3879: phosphopantetheine-binding protein [K02078]

[Modules complete in this genome]
  beta-Oxidation, acyl-CoA synthesis (M00086)
  Fatty acid biosynthesis, initiation (M00082)
  Fatty acid biosynthesis, elongation (M00083)
